Organism: Lactobacillus equicursoris DSM 19284 = JCM 14600 = CIP 110162. Proteins placed by automatic annotation (unreviewed entries).

Sub-pathway: D-ribose 5-phosphate from beta-D-ribopyranose
Step 2 of 2: ribokinase (EC 2.7.1.15). Genes: rbsK (FC20_GL001738, A0A0R1LVF2)
  D-ribose + ATP = D-ribose 5-phosphate + ADP + H(+) [RHEA:13697]

Pathway: D-ribose degradation (carbohydrate metabolism) in Lactobacillus equicursoris DSM 19284 = JCM 14600 = CIP 110162.
